Organism: Gossypium raimondii
Source: PlantGSEA

Genes (4):
- Gorai.002G225500
- Gorai.009G170400
- Gorai.009G303800
- Gorai.013G072000

Set: MIRBASE_MIR8671
Predicted targets of miR8671
